Organism: Rattus norvegicus (translated from human by orthology)
Modification: phosphorylation
Evidence: text mining, prediction, high-throughput screens or automatic expansion of pathway diagrams; not curated as such by hand; the effect may be indirect

Proteins and sites reported downstream:
Grin2b: Tyr1472 [REACH; PMID 27240522]

Upstream protein: Il1r1